Pyridoxal 5'-phosphate biosynthesis in Aplosporella prunicola CBS 121167

Class: Cofactor biosynthesis. Proteins placed by automatic annotation (unreviewed entries).

Member: pyridoxal 5'-phosphate synthase (glutamine hydrolyzing) (EC 4.3.3.6). Genes: K452DRAFT_226274 (A0A6A6BFB2)
  aldehydo-D-ribose 5-phosphate + D-glyceraldehyde 3-phosphate + L-glutamine = pyridoxal 5'-phosphate + L-glutamate + phosphate + 3 H2O + H(+) [RHEA:31507]
